# Lipid metabolism > fatty acid biosynthesis > citrate shuttle > ATP-dependent citrate lyase heterodimer > alpha chain

Organism: Petunia axillaris
Source: MapMan bin assignment (PLAZA 5.0)

Genes assigned to this bin (2):
- Peaxi162Scf00158g00011
- Peaxi162Scf00357g00428

Identifier: 5.1.1.2.1
Parent bin: Lipid metabolism > fatty acid biosynthesis > citrate shuttle > ATP-dependent citrate lyase heterodimer
